Organism: Seriola lalandi dorsalis. Proteins placed by automatic annotation (unreviewed entries).

Member: L-serine-phosphatidylethanolamine phosphatidyltransferase (EC 2.7.8.29). Genes: ENSSLDG00000012746.1 (A0A3B4XIM7), ENSSLDG00000015491.1 (A0A3B4XSW8)
  a 1,2-diacyl-sn-glycero-3-phosphoethanolamine + L-serine = a 1,2-diacyl-sn-glycero-3-phospho-L-serine + ethanolamine [RHEA:27606]
Member: L-serine-phosphatidylethanolamine phosphatidyltransferase (EC 2.7.8.29). Genes: ENSSLDG00000000992.1 (A0A3B4WAW8)
  a 1,2-diacyl-sn-glycero-3-phosphoethanolamine + L-serine = a 1,2-diacyl-sn-glycero-3-phospho-L-serine + ethanolamine [RHEA:27606]
  1-(1Z-octadecenyl)-2-(4Z,7Z,10Z,13Z,16Z,19Z-docosahexaenoyl)-sn-glycero-3-phosphoethanolamine + L-serine = 1-(1Z-octadecenyl)-2-(4Z,7Z,10Z,13Z,16Z,19Z-docosahexaenoyl)-sn-glycero-3-phospho-L-serine + ethanolamine [RHEA:41496]
  1-octadecanoyl-2-(9Z-octadecenoyl)-sn-glycero-3-phosphoethanolamine + L-serine = 1-octadecanoyl-2-(9Z-octadecenoyl)-sn-glycero-3-phospho-L-serine + ethanolamine [RHEA:40795]
  1-hexadecanoyl-2-(9Z-octadecenoyl)-sn-glycero-3-phosphoethanolamine + L-serine = 1-hexadecanoyl-2-(9Z-octadecenoyl)-sn-glycero-3-phospho-L-serine + ethanolamine [RHEA:41484]
  1-(1Z-octadecenyl)-2-(9Z-octadecenoyl)-sn-glycero-3-phosphoethanolamine + L-serine = 1-(1Z-octadecenyl)-2-(9Z-octadecenoyl)-sn-glycero-3-phospho-L-serine + ethanolamine [RHEA:41600]
  1-octadecanoyl-2-(4Z,7Z,10Z,13Z,16Z,19Z-docosahexaenoyl)-sn-glycero-3-phosphoethanolamine + L-serine = 1-octadecanoyl-2-(4Z,7Z,10Z,13Z,16Z,19Z-docosahexaenoyl)-sn-glycero-3-phosphoserine + ethanolamine [RHEA:41492]
  1-(1Z-octadecenyl)-2-(5Z,8Z,11Z,14Z- eicosatetraenoyl)-sn-glycero-3-phosphoethanolamine + L-serine = 1-(1Z-octadecenyl)-2-(5Z,8Z,11Z,14Z-eicosatetraenoyl)-sn-glycero-3-phospho-L-serine + ethanolamine [RHEA:41604]
  1-hexadecanoyl-2-(4Z,7Z,10Z,13Z,16Z,19Z-docosahexaenoyl)-sn-glycero-3-phosphoethanolamine + L-serine = 1-hexadecanoyl-2-(4Z,7Z,10Z,13Z,16Z,19Z-docosahexaenoyl)-sn-glycero-3-phosphoserine + ethanolamine [RHEA:41488]
  1-octadecanoyl-2-(5Z,8Z,11Z,14Z)-eicosatetraenoyl-sn-glycero-3-phosphoethanolamine + L-serine = 1-octadecanoyl-2-(5Z,8Z,11Z,14Z)-eicosatetraenoyl-sn-glycero-3-phosphoserine + ethanolamine [RHEA:41500]

Pathway: phosphatidylserine biosynthesis (phospholipid metabolism) in Seriola lalandi dorsalis.
